A KEGG organism pathway
Organism: Anas platyrhynchos (mallard) (Eukaryotes > Animals > Birds > Anseriformes)
Derived from the reference map by orthology, which does not show that the pathway is active here.

Interactions and regulation (reference wiring, genes placed by orthology):
* Key: -> activation, -| inhibition, => induced expression, =| repressed expression, --- binding, -+- dissociation, ..> indirect effect, -/- lost interaction, ... state change.
* VEGFA -> KDR
* KDR -> SH2D2A; PLCG1/PLCG2/101792010 [PLCG1]; SHC2; PTK2; PXN; CDC42; PIK3CA group (PIK3CA, PIK3CB, PIK3CD, PIK3R2, PIK3R1, PIK3R3); SRC
* PLCG1/PLCG2/101792010 [PLCG1] -> PPP3CA group (PPP3CA, PPP3CB, PPP3CC, PPP3R1); PLA2G4B group (PLA2G4B, PLA2G4F, PLA2G4A, 101792932 [PLA2G4], 101793679 [PLA2G4], 101794221 [PLA2G4], 101794396 [PLA2G4], 101794571 [PLA2G4], 101794764 [PLA2G4], 101794749 [PLA2G4], 113840031 [PLA2G4], 119714114 [PLA2G4]) via Calcium cation
* PLCG1/PLCG2/101792010 [PLCG1] -> PRKCA/PRKCB via Diacylglycerol
* PLCG1/PLCG2/101792010 [PLCG1] --- SH2D2A
* PRKCA/PRKCB -> RAF1
* PRKCA/PRKCB -> SPHK1 (phosphorylation)
* SPHK1 ..> HRAS/KRAS/NRAS
* HRAS/KRAS/NRAS -> RAF1
* RAF1 -> MAP2K1/MAP2K2 (phosphorylation)
* MAP2K1/MAP2K2 -> MAPK1 (phosphorylation)
* MAPK1 -> PLA2G4B group
* PPP3CA group -> NFATC2 (dephosphorylation)
* NFATC2 => PTGS2
* SRC -> PIK3CA group
* PIK3CA group -> RAC1/RAC2/RAC3; AKT3/AKT1 via Phosphatidylinositol-3,4,5-trisphosphate
* AKT3/AKT1 -| CASP9 (phosphorylation)
* CDC42 -> MAPK13 group (MAPK13, MAPK14, MAPK11, MAPK12)
* MAPK13 group -> MAPKAPK2/MAPKAPK3 (phosphorylation)
* MAPKAPK2/MAPKAPK3 -> HSPB1 (phosphorylation)

Genes:
* VEGFA (101805258): vascular endothelial growth factor A isoform X2 [K05448]
* KDR (101797579): vascular endothelial growth factor receptor 2 [K05098; EC 2.7.10.1]
* SH2D2A (119715274): SH2 domain-containing protein 2A [K08273]
* PLCG1 (101798692): LOW QUALITY PROTEIN: 1-phosphatidylinositol 4,5-bisphosphate phosphodiesterase gamma-1 [K01116; EC 3.1.4.11]
* 101792010: 1-phosphatidylinositol 4,5-bisphosphate phosphodiesterase gamma-1-like isoform X1 [K01116; EC 3.1.4.11]
* PLCG2 (101799246): 1-phosphatidylinositol 4,5-bisphosphate phosphodiesterase gamma-2 [K05859; EC 3.1.4.11]
* PRKCA (101802546): protein kinase C alpha type isoform X3 [K02677; EC 2.7.11.13]
* PRKCB (101799551): protein kinase C beta type isoform X1 [K19662; EC 2.7.11.13]
* SPHK1 (101798369): sphingosine kinase 1 [K04718; EC 2.7.1.91]
* HRAS (101793649): GTPase HRas [K02833]
* KRAS (101793538): GTPase KRas isoform X1 [K07827]
* NRAS (101804733): LOW QUALITY PROTEIN: GTPase NRas [K07828]
* RAF1 (101795633): RAF proto-oncogene serine/threonine-protein kinase isoform X1 [K04366; EC 2.7.11.1]
* MAP2K1 (101791037): LOW QUALITY PROTEIN: dual specificity mitogen-activated protein kinase kinase 1 [K04368; EC 2.7.12.2]
* MAP2K2 (119714201): dual specificity mitogen-activated protein kinase kinase 2 isoform X1 [K04369; EC 2.7.12.2]
* MAPK1 (101800319): mitogen-activated protein kinase 1 [K04371; EC 2.7.11.24]
* PLA2G4B (101803792): cytosolic phospholipase A2 beta isoform X4 [K16342; EC 3.1.1.4]
* 101792932: cytosolic phospholipase A2 epsilon isoform X1 [K16342; EC 3.1.1.4]
* 101793679: cytosolic phospholipase A2 epsilon isoform X1 [K16342; EC 3.1.1.4]
* 101794221: cytosolic phospholipase A2 epsilon isoform X1 [K16342; EC 3.1.1.4]
* 101794396: cytosolic phospholipase A2 epsilon [K16342; EC 3.1.1.4]
* 101794571: cytosolic phospholipase A2 epsilon isoform X2 [K16342; EC 3.1.1.4]
* 101794764: cytosolic phospholipase A2 epsilon isoform X1 [K16342; EC 3.1.1.4]
* 101794749: cytosolic phospholipase A2 epsilon isoform X1 [K16342; EC 3.1.1.4]
* PLA2G4F (101794951): cytosolic phospholipase A2 zeta isoform X2 [K16342; EC 3.1.1.4]
* PLA2G4A (101790585): cytosolic phospholipase A2 isoform X1 [K16342; EC 3.1.1.4]
* 113840031: cytosolic phospholipase A2 gamma [K16342; EC 3.1.1.4]
* 119714114: cytosolic phospholipase A2 gamma-like [K16342; EC 3.1.1.4]
* PPP3CA (101792272): serine/threonine-protein phosphatase 2B catalytic subunit alpha isoform isoform X1 [K04348; EC 3.1.3.16]
* PPP3CB (101800684): serine/threonine-protein phosphatase 2B catalytic subunit beta isoform isoform X2 [K04348; EC 3.1.3.16]
* PPP3CC (101794308): serine/threonine-protein phosphatase 2B catalytic subunit gamma isoform isoform X1 [K04348; EC 3.1.3.16]
* PPP3R1 (101791746): calcineurin subunit B type 1 isoform X2 [K06268]
* NFATC2 (101798786): LOW QUALITY PROTEIN: nuclear factor of activated T-cells, cytoplasmic 2 [K17332]
* PTGS2 (101790135): prostaglandin G/H synthase 2 [K11987; EC 1.14.99.1]
* PTK2 (101796890): focal adhesion kinase 1 isoform X1 [K05725; EC 2.7.10.2]
* SHC2 (101803969): SHC-transforming protein 2 [K17447]
* PXN (101789742): paxillin isoform X1 [K05760]
* CDC42 (101791907): cell division control protein 42 homolog isoform X1 [K04393]
* MAPK13 (101802116): mitogen-activated protein kinase 13 [K04441; EC 2.7.11.24]
* MAPK14 (101805023): mitogen-activated protein kinase 14 isoform X3 [K04441; EC 2.7.11.24]
* MAPK11 (101792057): mitogen-activated protein kinase 11 [K04441; EC 2.7.11.24]
* MAPK12 (101793591): mitogen-activated protein kinase 12 [K04441; EC 2.7.11.24]
* MAPKAPK2 (101789944): MAP kinase-activated protein kinase 2 [K04443; EC 2.7.11.1]
* MAPKAPK3 (101801666): MAP kinase-activated protein kinase 3 [K04444; EC 2.7.11.1]
* HSPB1 (113845585): heat shock protein beta-1 [K04455]
* SRC (101797249): LOW QUALITY PROTEIN: proto-oncogene tyrosine-protein kinase Src [K05704; EC 2.7.10.2]
* PIK3CA (101796183): phosphatidylinositol 4,5-bisphosphate 3-kinase catalytic subunit alpha isoform [K00922; EC 2.7.1.153]
* PIK3CB (101800900): phosphatidylinositol 4,5-bisphosphate 3-kinase catalytic subunit beta isoform [K00922; EC 2.7.1.153]
* PIK3CD (101802796): phosphatidylinositol 4,5-bisphosphate 3-kinase catalytic subunit delta isoform isoform X1 [K00922; EC 2.7.1.153]
* PIK3R2 (101803461): phosphatidylinositol 3-kinase regulatory subunit beta [K02649]
* PIK3R1 (101799717): phosphatidylinositol 3-kinase regulatory subunit alpha isoform X2 [K02649]
* PIK3R3 (101795759): LOW QUALITY PROTEIN: phosphatidylinositol 3-kinase regulatory subunit gamma [K02649]
* RAC1 (101801980): ras-related C3 botulinum toxin substrate 1 isoform X3 [K04392]
* RAC2 (101790794): ras-related C3 botulinum toxin substrate 2 [K07860]
* RAC3 (101794915): ras-related C3 botulinum toxin substrate 3 isoform X1 [K07861]
* AKT3 (101804556): RAC-gamma serine/threonine-protein kinase isoform X2 [K04456; EC 2.7.11.1]
* AKT1 (101800458): RAC-alpha serine/threonine-protein kinase [K04456; EC 2.7.11.1]
* CASP9 (101795386): caspase-9 [K04399; EC 3.4.22.62]

This pathway is VEGF signaling pathway - Anas platyrhynchos (mallard).
KEGG pathway apla04370
Class: Environmental Information Processing > Signal transduction

There is now much evidence that VEGFR-2 is the major mediator of VEGF-driven responses in endothelial cells and it is considered to be a crucial signal transducer in both physiologic and pathologic angiogenesis. The binding of VEGF to VEGFR-2 leads to a cascade of different signaling pathways, resulting in the up-regulation of genes involved in mediating the proliferation and migration of endothelial cells and promoting their survival and vascular permeability. For example, the binding of VEGF to VEGFR-2 leads to dimerization of the receptor, followed by intracellular activation of the PLCgamma;PKC-Raf kinase-MEK-mitogen-activated protein kinase (MAPK) pathway and subsequent initiation of DNA synthesis and cell growth, whereas activation of the phosphatidylinositol 3' -kinase (PI3K)-Akt pathway leads to increased endothelial-cell survival. Activation of PI3K, FAK, and p38 MAPK is implicated in cell migration signaling.
